Lysine biosynthesis - Andreesenella formicacetica
KEGG pathway cfm00300
Organism: Andreesenella formicacetica (Prokaryotes > Bacteria > Clostridia > Andreesenella)
Projected from a reference pathway through KEGG orthologs, so not all of it need apply to this organism.
Class: Metabolism > Amino acid metabolism

## Lysine biosynthesis, succinyl-DAP pathway, aspartate => lysine (module M00016, partly present)
1) L-Aspartate => 4-Phospho-L-aspartate. ATP + L-Aspartate <=> ADP + 4-Phospho-L-aspartate (R00480, EC 2.7.2.4). Catalysed by aspartate kinase: BJL90_07605, BJL90_09685, BJL90_10530.
2) 4-Phospho-L-aspartate => L-Aspartate 4-semialdehyde. L-Aspartate 4-semialdehyde + Orthophosphate + NADP+ <=> 4-Phospho-L-aspartate + NADPH + H+ (R02291, EC 1.2.1.11). Catalysed by aspartate-semialdehyde dehydrogenase: BJL90_10510.
3) L-Aspartate 4-semialdehyde => (2S,4S)-4-Hydroxy-2,3,4,5-tetrahydrodipicolinate. L-Aspartate 4-semialdehyde + Pyruvate <=> (2S,4S)-4-Hydroxy-2,3,4,5-tetrahydrodipicolinate + H2O (R10147, EC 4.3.3.7). Catalysed by 4-hydroxy-tetrahydrodipicolinate synthase: BJL90_10515, BJL90_19545.
4) (2S,4S)-4-Hydroxy-2,3,4,5-tetrahydrodipicolinate => 2,3,4,5-Tetrahydrodipicolinate. 2,3,4,5-Tetrahydrodipicolinate + NAD+ + H2O <=> (2S,4S)-4-Hydroxy-2,3,4,5-tetrahydrodipicolinate + NADH + H+ (R04198, EC 1.17.1.8). Catalysed by 4-hydroxy-tetrahydrodipicolinate reductase: BJL90_10520. Alternatively: 2,3,4,5-Tetrahydrodipicolinate + NADP+ + H2O <=> (2S,4S)-4-Hydroxy-2,3,4,5-tetrahydrodipicolinate + NADPH + H+ (R04199, EC 1.17.1.8). Catalysed by 4-hydroxy-tetrahydrodipicolinate reductase: BJL90_10520.
5) 2,3,4,5-Tetrahydrodipicolinate => N-Succinyl-2-L-amino-6-oxoheptanedioate. Succinyl-CoA + 2,3,4,5-Tetrahydrodipicolinate + H2O <=> CoA + N-Succinyl-2-L-amino-6-oxoheptanedioate (R04365, EC 2.3.1.117). Catalysed by 2,3,4,5-tetrahydropyridine-2,6-dicarboxylate N-succinyltransferase: BJL90_10860.
6) N-Succinyl-2-L-amino-6-oxoheptanedioate <=> N-Succinyl-LL-2,6-diaminoheptanedioate. N-Succinyl-LL-2,6-diaminoheptanedioate + 2-Oxoglutarate <=> N-Succinyl-2-L-amino-6-oxoheptanedioate + L-Glutamate (R04475, EC 2.6.1.17). Catalysed by acetylornithine/N-succinyldiaminopimelate aminotransferase: BJL90_09455, BJL90_10535.
7) N-Succinyl-LL-2,6-diaminoheptanedioate => LL-2,6-Diaminoheptanedioate. Reaction R02734. No gene is listed for this step.
8) LL-2,6-Diaminoheptanedioate <=> meso-2,6-Diaminoheptanedioate (R02735, EC 5.1.1.7). Catalysed by diaminopimelate epimerase: BJL90_16885.
9) meso-2,6-Diaminoheptanedioate => L-Lysine. meso-2,6-Diaminoheptanedioate <=> L-Lysine + CO2 (R00451, EC 4.1.1.20). Catalysed by diaminopimelate decarboxylase: BJL90_03530.

## Further reactions
  2-Oxoadipate <=> L-2-Aminoadipate. L-2-Aminoadipate + 2-Oxoglutarate <=> 2-Oxoadipate + L-Glutamate (R01939, EC 2.6.1.39). Catalysed by 2-aminoadipate transaminase: BJL90_19115, BJL90_18620.
  2,3,4,5-Tetrahydrodipicolinate => N-Acetyl-L-2-amino-6-oxopimelate. 2,3,4,5-Tetrahydrodipicolinate + Acetyl-CoA + H2O <=> N-Acetyl-L-2-amino-6-oxopimelate + CoA (R04364, EC 2.3.1.89). Catalysed by tetrahydrodipicolinate N-acetyltransferase: BJL90_10525.
  meso-2,6-Diaminoheptanedioate => UDP-N-acetylmuramoyl-L-alanyl-gamma-D-glutamyl-meso-2,6-diaminopimelate. ATP + UDP-N-acetylmuramoyl-L-alanyl-D-glutamate + meso-2,6-Diaminoheptanedioate <=> ADP + Orthophosphate + UDP-N-acetylmuramoyl-L-alanyl-gamma-D-glutamyl-meso-2,6-diaminopimelate (R02788, EC 6.3.2.13). Catalysed by UDP-N-acetylmuramoyl-L-alanyl-D-glutamate--2,6-diaminopimelate ligase: BJL90_17190, BJL90_10140.
  UDP-N-acetylmuramoyl-L-alanyl-gamma-D-glutamyl-meso-2,6-diaminopimelate => UDP-N-acetylmuramoyl-L-alanyl-D-glutamyl-6-carboxy-L-lysyl-D-alanyl-D-alanine. ATP + UDP-N-acetylmuramoyl-L-alanyl-gamma-D-glutamyl-meso-2,6-diaminopimelate + D-Alanyl-D-alanine <=> ADP + Orthophosphate + UDP-N-acetylmuramoyl-L-alanyl-D-glutamyl-6-carboxy-L-lysyl-D-alanyl-D-alanine (R04617, EC 6.3.2.10). Catalysed by UDP-N-acetylmuramoyl-tripeptide--D-alanyl-D-alanine ligase: BJL90_17185.
  L-Homoserine <=> L-Aspartate 4-semialdehyde. L-Homoserine + NAD+ <=> L-Aspartate 4-semialdehyde + NADH + H+ (R01773, EC 1.1.1.3). Catalysed by homoserine dehydrogenase: BJL90_04415.
  L-Homoserine <=> L-Aspartate 4-semialdehyde. L-Homoserine + NADP+ <=> L-Aspartate 4-semialdehyde + NADPH + H+ (R01775, EC 1.1.1.3). Catalysed by homoserine dehydrogenase: BJL90_04415.
